Organism: Punica granatum
Source: MapMan bin assignment (PLAZA 5.0)

Genes assigned to this bin (1):
- PGR004G2090

MapMan bin: Protein translocation > peroxisome > importomer translocation system > receptor polyubiquitination system > component Pex10
Identifier: 23.4.1.4.2
Parent bin: Protein translocation > peroxisome > importomer translocation system > receptor polyubiquitination system
